Organism: Metabacillus mangrovi. Proteins placed by automatic annotation (unreviewed entries).

Sub-pathway: UDP from UMP (UMPK route)
Step 1 of 1: UMP kinase (EC 2.7.4.22). Genes: pyrH (GKZ89_05065, A0A7X2S339)
  UMP + ATP = UDP + ADP [RHEA:24400]

Sub-pathway: CTP from UDP
Step 2 of 2: CTP synthase (glutamine hydrolyzing) (EC 6.3.4.2). Genes: pyrG (GKZ89_11575, A0A7X2S5F4)
  UTP + L-glutamine + ATP + H2O = CTP + L-glutamate + ADP + phosphate + 2 H(+) [RHEA:26426]
  L-glutamine + H2O = L-glutamate + NH4(+) [RHEA:15889]
  UTP + NH4(+) + ATP = CTP + ADP + phosphate + 2 H(+) [RHEA:16597]

Pathway: CTP biosynthesis via de novo pathway (pyrimidine metabolism) in Metabacillus mangrovi.
